Xylene degradation - Burkholderia cenocepacia H111
KEGG pathway bceo00622
Organism: Burkholderia cenocepacia H111 (Prokaryotes > Bacteria > Betaproteobacteria > Burkholderia)
Genes are placed on KEGG's reference pathway by orthology. The organism may not use every step.
Class: Metabolism > Xenobiotics biodegradation and metabolism

Benzoate degradation, benzoate => catechol / methylbenzoate => methylcatechol (module M00551, complete in this genome)
(1) Benzoate => (1R,6S)-1,6-Dihydroxycyclohexa-2,4-diene-1-carboxylate. Benzoate + NADH + H+ + Oxygen <=> (1R,6S)-1,6-Dihydroxycyclohexa-2,4-diene-1-carboxylate + NAD+ (R05621, EC 1.14.12.10). Catalysed by benzoate/toluate 1,2-dioxygenase subunit alpha: benA (I35_7540); benzoate/toluate 1,2-dioxygenase subunit beta: benB (I35_7539); benzoate/toluate 1,2-dioxygenase reductase component: benC (I35_7538).
(2) (1R,6S)-1,6-Dihydroxycyclohexa-2,4-diene-1-carboxylate => Catechol. (1R,6S)-1,6-Dihydroxycyclohexa-2,4-diene-1-carboxylate + NAD+ <=> Catechol + NADH + CO2 + H+ (R00813, EC 1.3.1.25). Catalysed by dihydroxycyclohexadiene carboxylate dehydrogenase: I35_7537.
(3) New starting compound: Toluate => cis-1,2-Dihydroxy-4-methylcyclohexa-3,5-diene-1-carboxylate. Toluate + Oxygen + NADH + H+ <=> cis-1,2-Dihydroxy-4-methylcyclohexa-3,5-diene-1-carboxylate + NAD+ (R05290, EC 1.14.12.-). Catalysed by benzoate/toluate 1,2-dioxygenase subunit alpha: benA; benzoate/toluate 1,2-dioxygenase subunit beta: benB; benzoate/toluate 1,2-dioxygenase reductase component: benC.
(4) cis-1,2-Dihydroxy-4-methylcyclohexa-3,5-diene-1-carboxylate => 4-Methylcatechol. cis-1,2-Dihydroxy-4-methylcyclohexa-3,5-diene-1-carboxylate + NAD+ <=> 4-Methylcatechol + CO2 + NADH + H+ (R05292, EC 1.3.1.67). Catalysed by dihydroxycyclohexadiene carboxylate dehydrogenase: I35_7537.
(5) New starting compound: o-Toluate => 1,2-Dihydroxy-6-methylcyclohexa-3,5-dienecarboxylate. o-Toluate + Oxygen + NADH + H+ <=> 1,2-Dihydroxy-6-methylcyclohexa-3,5-dienecarboxylate + NAD+ (R05428, EC 1.14.12.-). Catalysed by benzoate/toluate 1,2-dioxygenase subunit alpha: benA; benzoate/toluate 1,2-dioxygenase subunit beta: benB; benzoate/toluate 1,2-dioxygenase reductase component: benC.
(6) 1,2-Dihydroxy-6-methylcyclohexa-3,5-dienecarboxylate => 2,3-Dihydroxytoluene. 1,2-Dihydroxy-6-methylcyclohexa-3,5-dienecarboxylate + NAD+ <=> 2,3-Dihydroxytoluene + NADH + CO2 + H+ (R05314, EC 1.3.1.68). Catalysed by dihydroxycyclohexadiene carboxylate dehydrogenase: I35_7537.
(7) New starting compound: m-Methylbenzoate => 1,6-Dihydroxy-5-methylcyclohexa-2,4-dienecarboxylate. m-Methylbenzoate + NADH + Oxygen + H+ <=> 1,6-Dihydroxy-5-methylcyclohexa-2,4-dienecarboxylate + NAD+ (R05665, EC 1.14.12.-). Catalysed by benzoate/toluate 1,2-dioxygenase subunit alpha: benA; benzoate/toluate 1,2-dioxygenase subunit beta: benB; benzoate/toluate 1,2-dioxygenase reductase component: benC.
(8) 1,6-Dihydroxy-5-methylcyclohexa-2,4-dienecarboxylate => 2,3-Dihydroxytoluene. 1,6-Dihydroxy-5-methylcyclohexa-2,4-dienecarboxylate + NAD+ <=> 2,3-Dihydroxytoluene + CO2 + NADH + H+ (R05309, EC 1.3.1.-). Catalysed by dihydroxycyclohexadiene carboxylate dehydrogenase: I35_7537.

Catechol meta-cleavage, catechol => acetyl-CoA / 4-methylcatechol => propanoyl-CoA (module M00569, partly present)
(1) Catechol => 2-Hydroxymuconate semialdehyde. Reaction R00816. No gene is listed for this step.
(2) 2-Hydroxymuconate semialdehyde => 2-Hydroxymuconate. 2-Hydroxymuconate semialdehyde + NAD+ + H2O <=> 2-Hydroxymuconate + NADH + H+ (R02762, EC 1.2.1.85). Catalysed by aminomuconate-semialdehyde/2-hydroxymuconate-6-semialdehyde dehydrogenase: nbaE (I35_6014).
(3) 2-Hydroxymuconate <=> gamma-Oxalocrotonate (R03966, EC 5.3.2.6). Catalysed by 4-oxalocrotonate tautomerase: I35_4542, I35_4800, small molecule metabolism (I35_5700), I35_7182.
(4) gamma-Oxalocrotonate => 2-Hydroxy-2,4-pentadienoate. gamma-Oxalocrotonate <=> 2-Hydroxy-2,4-pentadienoate + CO2 (R02602, EC 4.1.1.77). Catalysed by 2-oxo-3-hexenedioate decarboxylase: I35_6005.
(5) 2-Hydroxy-2,4-pentadienoate => 4-Hydroxy-2-oxopentanoate. 2-Hydroxy-2,4-pentadienoate + H2O <=> 4-Hydroxy-2-oxopentanoate (R02601, EC 4.2.1.80). Catalysed by 2-keto-4-pentenoate hydratase: mhpD (I35_6006); 2-oxopent-4-enoate/cis-2-oxohex-4-enoate hydratase: I35_5473.
(6) 4-Hydroxy-2-oxopentanoate => Pyruvate + Acetaldehyde. Acetaldehyde + Pyruvate <=> 4-Hydroxy-2-oxopentanoate (R00750, EC 4.1.3.39). Catalysed by 4-hydroxy 2-oxovalerate aldolase: I35_6003; 4-hydroxy-2-oxovalerate/4-hydroxy-2-oxohexanoate aldolase: bphI (I35_5475).
(7) Acetaldehyde <=> Acetyl-CoA. Acetaldehyde + CoA + NAD+ <=> Acetyl-CoA + NADH + H+ (R00228, EC 1.2.1.10). Catalysed by acetaldehyde dehydrogenase: I35_6004; acetaldehyde/propanal dehydrogenase: mhpF (I35_5474).
(8) New starting compound: 4-Methylcatechol => 2-Hydroxy-5-methyl-cis,cis-muconic semialdehyde. Reaction R05295. No gene is listed for this step.
(9) 2-Hydroxy-5-methyl-cis,cis-muconic semialdehyde => 2-Hydroxy-5-methyl-cis,cis-muconate. 2-Hydroxy-5-methyl-cis,cis-muconic semialdehyde + NAD+ + H2O <=> 2-Hydroxy-5-methyl-cis,cis-muconate + NADH + H+ (R05353, EC 1.2.1.85). Catalysed by aminomuconate-semialdehyde/2-hydroxymuconate-6-semialdehyde dehydrogenase: nbaE.
(10) 2-Hydroxy-5-methyl-cis,cis-muconate <=> 2-Oxo-5-methyl-cis-muconate (R05389, EC 5.3.2.6). Catalysed by 4-oxalocrotonate tautomerase: I35_4542, I35_4800, small molecule metabolism, I35_7182.
(11) 2-Oxo-5-methyl-cis-muconate => 2-Hydroxy-cis-hex-2,4-dienoate. 2-Oxo-5-methyl-cis-muconate <=> 2-Hydroxy-cis-hex-2,4-dienoate + CO2 (R05374, EC 4.1.1.77). Catalysed by 2-oxo-3-hexenedioate decarboxylase: I35_6005.
(12) 2-Hydroxy-cis-hex-2,4-dienoate => 4-Hydroxy-2-oxohexanoic acid. 2-Hydroxy-cis-hex-2,4-dienoate + H2O <=> 4-Hydroxy-2-oxohexanoic acid (R05864, EC 4.2.1.132). Catalysed by 2-oxopent-4-enoate/cis-2-oxohex-4-enoate hydratase: I35_5473.
(13) 4-Hydroxy-2-oxohexanoic acid => Pyruvate + Propanal. Propanal + Pyruvate <=> 4-Hydroxy-2-oxohexanoic acid (R05298, EC 4.1.3.43). Catalysed by 4-hydroxy-2-oxovalerate/4-hydroxy-2-oxohexanoate aldolase: bphI.
(14) Propanal <=> Propanoyl-CoA. Propanal + NAD+ + CoA <=> Propanoyl-CoA + NADH + H+ (R09097, EC 1.2.1.87). Catalysed by acetaldehyde/propanal dehydrogenase: mhpF.

Xylene degradation, xylene => methylbenzoate (module M00537, partly present)
(1) p-Xylene => 4-Methylbenzyl alcohol. Reaction R05288. No gene is listed for this step.
(2) 4-Methylbenzyl alcohol => p-Tolualdehyde. 4-Methylbenzyl alcohol + NAD+ <=> p-Tolualdehyde + NADH + H+ (R05282, EC 1.1.1.90). Catalysed by aryl-alcohol dehydrogenase: I35_7549.
(3) p-Tolualdehyde => Toluate. p-Tolualdehyde + NADP+ + H2O <=> Toluate + NADPH + H+ (R05289, EC 1.2.1.28). Catalysed by benzaldehyde dehydrogenase (NAD): I35_2652, I35_7548.
(4) New starting compound: o-Xylene => 2-Methylbenzyl alcohol. Reaction R05442. No gene is listed for this step.
(5) 2-Methylbenzyl alcohol => 2-Methylbenzaldehyde. 2-Methylbenzyl alcohol + NAD+ <=> 2-Methylbenzaldehyde + NADH + H+ (R05348, EC 1.1.1.90). Catalysed by aryl-alcohol dehydrogenase: I35_7549.
(6) 2-Methylbenzaldehyde => o-Toluate. 2-Methylbenzaldehyde + NADP+ + H2O <=> o-Toluate + NADPH + H+ (R05663, EC 1.2.1.28). Catalysed by benzaldehyde dehydrogenase (NAD): I35_2652, I35_7548.
(7) New starting compound: m-Xylene => 3-Methylbenzyl alcohol. Reaction R05443. No gene is listed for this step.
(8) 3-Methylbenzyl alcohol => 3-Methylbenzaldehyde. 3-Methylbenzyl alcohol + NAD+ <=> 3-Methylbenzaldehyde + NADH + H+ (R05347, EC 1.1.1.90). Catalysed by aryl-alcohol dehydrogenase: I35_7549.
(9) 3-Methylbenzaldehyde => m-Methylbenzoate. 3-Methylbenzaldehyde + NADP+ + H2O <=> m-Methylbenzoate + NADPH + H+ (R05664, EC 1.2.1.28). Catalysed by benzaldehyde dehydrogenase (NAD): I35_2652, I35_7548.

Further reactions
Toluate => cis-1,2-Dihydroxy-4-methylcyclohexa-3,5-diene-1-carboxylate. Toluate + Oxygen + NADPH + H+ <=> cis-1,2-Dihydroxy-4-methylcyclohexa-3,5-diene-1-carboxylate + NADP+ (R05291, EC 1.14.12.-). Catalysed by benzoate/toluate 1,2-dioxygenase subunit alpha: benA; benzoate/toluate 1,2-dioxygenase subunit beta: benB; benzoate/toluate 1,2-dioxygenase reductase component: benC.
cis-1,2-Dihydroxy-4-methylcyclohexa-3,5-diene-1-carboxylate => 4-Methylcatechol. cis-1,2-Dihydroxy-4-methylcyclohexa-3,5-diene-1-carboxylate + NADP+ <=> 4-Methylcatechol + CO2 + NADPH + H+ (R05293, EC 1.3.1.67). Catalysed by dihydroxycyclohexadiene carboxylate dehydrogenase: I35_7537.

Compounds on the reference map, across all species
Pyruvate; Acetyl-CoA; Acetaldehyde; Propanoyl-CoA; Propanal; 2-Hydroxy-2,4-pentadienoate; Toluate; 2,3-Dihydroxytoluene; 4-Hydroxy-2-oxopentanoate; 2-Hydroxy-6-keto-2,4-heptadienoate; p-Cymene; p-Cumic alcohol; 4-Isopropylbenzaldehyde; p-Cumate; cis-2,3-Dihydroxy-2,3-dihydro-p-cumate; 2,3-Dihydroxy-p-cumate; 2-Hydroxy-3-carboxy-6-oxo-7-methylocta-2,4-dienoate; 2-Hydroxy-6-oxo-7-methylocta-2,4-dienoate; 1,6-Dihydroxy-5-methylcyclohexa-2,4-dienecarboxylate; cis-1,2-Dihydroxy-4-methylcyclohexa-3,5-diene-1-carboxylate; 4-Methylcatechol; 1,2-Dihydroxy-6-methylcyclohexa-3,5-dienecarboxylate; p-Xylene; 4-Methylbenzyl alcohol; p-Tolualdehyde; 2-Hydroxy-5-methyl-cis,cis-muconic semialdehyde; 4-Hydroxy-2-oxohexanoic acid; m-Xylene; 3-Methylbenzaldehyde; m-Methylbenzoate; o-Xylene; 2-Methylbenzyl alcohol; 2-Methylbenzaldehyde; o-Toluate; 3-Methylbenzyl alcohol; 2-Hydroxy-5-methyl-cis,cis-muconate; 2-Oxo-5-methyl-cis-muconate; 2-Hydroxy-cis-hex-2,4-dienoate

Modules complete in this genome
Benzoate degradation, benzoate => catechol / methylbenzoate => methylcatechol (M00551)

Related pathways
Glycolysis / Gluconeogenesis; Citrate cycle (TCA cycle); Toluene degradation; Propanoate metabolism
